A KEGG organism pathway
Organism: Staphylococcus capitis subsp. capitis (Prokaryotes > Bacteria > Bacilli > Staphylococcus)
The steps and any description are KEGG's general ones. This genome's genes are matched to them by orthology.

## Reactions
- beta-Alanine <=> 3-Oxopropanoate. beta-Alanine + 2-Oxoglutarate <=> 3-Oxopropanoate + L-Glutamate (R00908, EC 2.6.1.19). Catalysed by 4-aminobutyrate aminotransferase: puuE (AYP1020_1773).
- beta-Alanine => Pantothenate. ATP + (R)-Pantoate + beta-Alanine <=> AMP + Diphosphate + Pantothenate (R02473, EC 6.3.2.1). Catalysed by pantoate--beta-alanine ligase: panC (AYP1020_1764).
- L-Aspartate => beta-Alanine. L-Aspartate <=> beta-Alanine + CO2 (R00489, EC 4.1.1.11). Catalysed by aspartate 1-decarboxylase: panD (AYP1020_1763).
- 3-Aminopropanal => beta-Alanine. 3-Aminopropanal + NAD+ + H2O <=> beta-Alanine + NADH + H+ (R00904, EC 1.2.1.3). Catalysed by aldehyde dehydrogenase (NAD+): AYP1020_1309, aldA_2 (AYP1020_1677).
- 4-Aminobutyraldehyde => 4-Aminobutanoate. 4-Aminobutyraldehyde + NAD+ + H2O <=> 4-Aminobutanoate + NADH + H+ (R02549, EC 1.2.1.3). Catalysed by aldehyde dehydrogenase (NAD+): AYP1020_1309, aldA_2.

The pathway described above: beta-Alanine metabolism - Staphylococcus capitis subsp. capitis
KEGG pathway scap00410
Class: Metabolism > Metabolism of other amino acids
